# Khdrbs1
Organism: Mus musculus (translated from human by orthology)
Identifier: Q60749
Protein name: KH domain-containing, RNA-binding, signal transduction-associated protein 1

Regulation collected from pathway and interaction resources:
1. Src (Proto-oncogene tyrosine-protein kinase Src) activates Khdrbs1 [BioGRID, Cui2007, HINT, HPRD, Lit-BM-17, PhosphoPoint, SIGNOR, SPIKE, Wang; PMID 1374686, 9038356, 10467411, 10635328, 15190072, 1545818, 22745667, 7537265, 8766817, 11960376, 16169070, 18606683, 15039213, 16713569, 7516469]
2. Grb2 (Growth factor receptor-bound protein 2) activates Khdrbs1 [Cui2007, HINT, HPRD, IntAct, Lit-BM-17, SPIKE, Wang; PMID 10467411, 11278465, 21706016, 7537265, 9045636, 9872323, 12112020, 7799925, 8576157, 20936779, 21988832, 11960376, 16713569]
3. Fyn (Tyrosine-protein kinase Fyn) activates Khdrbs1 [CancerCellMap, Cui2007, DOMINO, HINT, HPRD, IntAct, Lit-BM-17, PhosphoPoint, SIGNOR, SPIKE, Wang; PMID 14647465, 7516469, 11960376, 15190072, 16888650, 22641034, 9045636, 31413325, 22745667, 17371836, 16713569]
4. Lck (Proto-oncogene tyrosine-protein kinase LCK) acts on Khdrbs1 [BioGRID, DOMINO, HINT, HPRD, IntAct, PhosphoPoint, SPIKE; PMID 16274251, 11278465, 16107303, 16888650, 7852312, 9045636, 17145710]
5. Hck (Tyrosine-protein kinase HCK) acts on Khdrbs1 [DOMINO, HINT, HPRD, IntAct, Lit-BM-17, PhosphoPoint, SPIKE; PMID 11278465, 12029088, 22641034, 22745667, 17141806, 17145710]
6. Hnrnpk (Heterogeneous nuclear ribonucleoprotein K) inhibits Khdrbs1 [HINT, HPRD, IntAct, Lit-BM-17, SPIKE, Wang; PMID 12370808, 21988832, 22365833, 31413325, 16713569]
7. Lyn (Tyrosine-protein kinase Lyn) acts on Khdrbs1 [DOMINO, HINT, HPRD, IntAct, Lit-BM-17, PhosphoPoint, SPIKE; PMID 7516469, 15190072, 22745667, 9045636, 17145710]
8. Prmt1 (Protein arginine N-methyltransferase 1) activates Khdrbs1 [Cui2007, HINT, HPRD, HPRD-phos, SPIKE, Wang, dbPTM; PMID 12529443, 17264152, 15782174, 10748127, 16713569]
9. Mapk1 (Mitogen-activated protein kinase 1) activates Khdrbs1 [Cui2007, HPRD, HPRD-phos, PhosphoPoint, PhosphoSite, SIGNOR, Wang, iPTMnet, phosphoELM; PMID 12478298, 18691976, 19664995, 20068231]
10. Ptk6 (Protein-tyrosine kinase 6) activates Khdrbs1 [HPRD, HPRD-phos, PhosphoPoint, PhosphoSite, SIGNOR, SPIKE, SignaLink3, Sparser, Wang, dbPTM, iPTMnet; PMID 16179349, 10913193, 22124844, 23331499]
11. Itk acts on Khdrbs1 [HINT, HPRD, PhosphoPoint; PMID 12163161, 8810341, 8985255]
12. Insr (Insulin receptor) activates Khdrbs1 [HPRD, PhosphoPoint, SIGNOR, Wang; PMID 10437794, 11604231]
13. Mapk14 (Mitogen-activated protein kinase 14) acts on Khdrbs1 [HPRD, NetworKIN, PhosphoNetworks, PhosphoSite, iPTMnet, phosphoELM; PMID 12478298, 17570479]
14. Banp (Protein BANP) inhibits Khdrbs1 [SIGNOR; PMID 26080397]
15. Btk (Tyrosine-protein kinase BTK) acts on Khdrbs1 [BioGRID, HPRD, PhosphoPoint; PMID 9201297]
16. Cdk1 (Cyclin-dependent kinase 1) activates Khdrbs1 [HPRD, HPRD-phos, PhosphoPoint, PhosphoSite, SIGNOR, Wang, iPTMnet, phosphoELM; PMID 9315091]
17. Chuk activates Khdrbs1 [SIGNOR; PMID 23715268]
18. Jak3 acts on Khdrbs1 [HPRD, PhosphoPoint, SPIKE, Wang; PMID 9045636]
19. Signalling regulators without a cited paper, each activates Khdrbs1: Bag4 [Cui2007, Wang]; Blk, Fgfr2, Fgr, Mapk3 [Wang]; Cdk4, Clk2, Pak4, Prkcq, Wee1 [PhosphoNetworks, Wang]
20. Ar (Androgen receptor) induces transcription of Khdrbs1 [ExTRI, HTRIdb; PMID 18273831, 20610535]
21. E2f4 (Transcription factor E2F4) induces transcription of Khdrbs1 [DoRothEA-A, PAZAR, RegNetwork, TRED, DoRothEA confidence A; PMID 21247883]
22. Trim28 (Transcription intermediary factor 1-beta) regulates transcription of Khdrbs1 [PAZAR; PMID 17542650]
23. Methylation at Arg45 by Prmt1 [HPRD, dbPTM; PMID 12529443]
24. Methylation at Arg52 by Prmt1 [HPRD; PMID 12529443]
25. Phosphorylation at Ser58 by Mapk1 [HPRD, KEA, PhosphoSite, SIGNOR, phosphoELM; PMID 12478298, 18691976, 19664995, 20068231]; Mapk14 [HPRD, KEA, PhosphoNetworks, PhosphoSite, phosphoELM; PMID 12478298]
26. Phosphorylation at Thr71 by Mapk1 [PhosphoSite]
27. Phosphorylation at Thr84 by Mapk14 [HPRD, KEA, PhosphoNetworks, PhosphoSite, phosphoELM; PMID 12478298, 17570479]; Mapk1 [HPRD, KEA, PhosphoSite, SIGNOR, phosphoELM; PMID 12478298]
28. Methylation at Arg291 by Prmt1 [dbPTM; PMID 15782174]
29. Methylation at Arg304 by Prmt1 [HPRD, dbPTM; PMID 12529443]
30. Methylation at Arg310 by Prmt1 [HPRD, dbPTM; PMID 12529443]
31. Methylation at Arg315 by Prmt1 [HPRD, dbPTM; PMID 12529443]
32. Phosphorylation at Thr317 by Cdk1 [HPRD, KEA, PhosphoSite, SIGNOR, phosphoELM; PMID 9315091]
33. Methylation at Arg320 by Prmt1 [HPRD, dbPTM; PMID 12529443]
34. Methylation at Arg325 by Prmt1 [HPRD, dbPTM; PMID 12529443, 15782174]
35. Methylation at Arg331 by Prmt1 [dbPTM; PMID 15782174]
36. Methylation at Arg340 by Prmt1 [dbPTM; PMID 15782174]
37. Methylation at Arg346 by Prmt1 [dbPTM; PMID 15782174]
38. Phosphorylation at Tyr435 by Ptk6 [HPRD, KEA, PhosphoSite, SIGNOR, dbPTM; PMID 16179349]
39. Phosphorylation at Tyr440 by Ptk6 [HPRD, KEA, PhosphoSite, SIGNOR, Sparser; PMID 16179349, 22124844]
40. Phosphorylation at Tyr443 by Ptk6 [HPRD, KEA, PhosphoSite, SIGNOR; PMID 16179349]
41. Binding partners, no direction known: Apc [DIP, HINT, IntAct; PMID 22000517, 31413325]; Cbl [HPRD, SPIKE, Wang; PMID 9045636, 17145710]; Cd2bp2 [DOMINO, SPIKE; PMID 15105431]; Crk [HINT, SPIKE; PMID 11278465, 1545818, 7537265, 17145710]; Dhx9 [HINT, HPRD, Lit-BM-17; PMID 10951562, 35271311, 22365833]; Emg1 [HPRD, SPIKE; PMID 16169070, 17145710]; Fnbp4 [DOMINO, HPRD, SPIKE; PMID 10748127]; Gas7 [DOMINO, HINT, SPIKE; PMID 16055720, 26766589]; Grap [HPRD, NetPath; PMID 8995379]; Hnrnpa1 [HINT, IntAct; PMID 17371836, 17548472, 20186123, 24514149, 26496610]; Khdrbs1 [BioGRID, HINT, HPRD, IntAct, Lit-BM-17; PMID 9315629, 16474851, 20186123, 20610388, 24514149, 36560896, 11437596, 22365833, 31413325]; Khdrbs3 [HINT, HPRD, IntAct; PMID 10749975, 16474851, 33961781, 22365833, 31413325]; Nck1 [HINT, HPRD, Lit-BM-17; PMID 9010224, 9362449, 10805734, 22745667]; Notch1 [Cui2007, Wang]; Pik3r1 [HINT, HPRD, Lit-BM-17, NetPath, SPIKE, Wang; PMID 10437794, 10467411, 11604231, 22745667, 7537265, 8175658, 11748924, 16713569, 9045636]; Plcg1 [CancerCellMap, Cui2007, HINT, HPRD, IntAct, SPIKE, Wang; PMID 14647465, 10467411, 7537265, 9045636, 7799925, 9743338, 31413325, 16713569]; Ptpn6 [HPRD, SPIKE, Wang; PMID 9045636, 17145710]; Rasa1 [Cui2007, HINT, HPRD, SPIKE, Wang; PMID 11604231, 1385407, 1545818, 7537265, 16713569]; Rbmx [HINT, IntAct; PMID 35271311, 21988832, 31413325]; Smad2 [HPRD, SPIKE; PMID 15231748]; Smarca2 [DIP, HPRD, SPIKE; PMID 16341228, 17145710]; Stub1 [HPRD, SPIKE; PMID 16169070]; Tcf7l2 [Cui2007, Wang]; Tubb3 [HPRD, SPIKE; PMID 16169070, 17145710]; Wbp4 [DOMINO, HINT, HPRD, IntAct, SPIKE; PMID 10748127, 16055720]; Yes1 [HINT, Lit-BM-17; PMID 15190072, 22745667]; Ythdc1 [HPRD, Lit-BM-17; PMID 10564280]; Zbtb7a [IntAct, Lit-BM-17; PMID 24514149]